MapMan bin: Amino acid metabolism > degradation > branched-chain amino acid > acyl-CoA dehydrogenase oxidation > ETF electron transfer flavoprotein heterodimer
Species: Malus domestica
Database: MapMan bin assignment (PLAZA 5.0)
Identifier: 4.2.7.8.1
Parent bin: Amino acid metabolism > degradation > branched-chain amino acid > acyl-CoA dehydrogenase oxidation
Child terms with annotated genes: Amino acid metabolism > degradation > branched-chain amino acid > acyl-CoA dehydrogenase oxidation > ETF electron transfer flavoprotein heterodimer > subunit alpha (1); Amino acid metabolism > degradation > branched-chain amino acid > acyl-CoA dehydrogenase oxidation > ETF electron transfer flavoprotein heterodimer > subunit beta (2)

Amino acid metabolism > degradation > branched-chain amino acid > acyl-CoA dehydrogenase oxidation > ETF electron transfer flavoprotein heterodimer > subunit alpha (1):
MD03G1209400

Amino acid metabolism > degradation > branched-chain amino acid > acyl-CoA dehydrogenase oxidation > ETF electron transfer flavoprotein heterodimer > subunit beta (2):
- MD16G1216100
- MD13G1212500
